Siroheme biosynthesis in Aulographum hederae CBS 113979

Class: Porphyrin-containing compound metabolism. Proteins placed by automatic annotation (unreviewed entries).

Other members. Genes: K402DRAFT_388071 (A0A6G1HHB2)
